Lysine biosynthesis - Effusibacillus dendaii
KEGG pathway eff00300
Organism: Effusibacillus dendaii (Prokaryotes > Bacteria > Bacilli > Effusibacillus)
Projected from a reference pathway through KEGG orthologs, so not all of it need apply to this organism.
Class: Metabolism > Amino acid metabolism

## Lysine biosynthesis, acetyl-DAP pathway, aspartate => lysine (module M00525, complete in this genome)
Step 1: L-Aspartate => 4-Phospho-L-aspartate. ATP + L-Aspartate <=> ADP + 4-Phospho-L-aspartate (R00480, EC 2.7.2.4). Catalysed by aspartate kinase: skT53_03070, skT53_34880.
Step 2: 4-Phospho-L-aspartate => L-Aspartate 4-semialdehyde. L-Aspartate 4-semialdehyde + Orthophosphate + NADP+ <=> 4-Phospho-L-aspartate + NADPH + H+ (R02291, EC 1.2.1.11). Catalysed by aspartate-semialdehyde dehydrogenase: asd (skT53_03060).
Step 3: L-Aspartate 4-semialdehyde => (2S,4S)-4-Hydroxy-2,3,4,5-tetrahydrodipicolinate. L-Aspartate 4-semialdehyde + Pyruvate <=> (2S,4S)-4-Hydroxy-2,3,4,5-tetrahydrodipicolinate + H2O (R10147, EC 4.3.3.7). Catalysed by 4-hydroxy-tetrahydrodipicolinate synthase: dapA_1 (skT53_03080), dapA_2 (skT53_05530), skT53_25390.
Step 4: (2S,4S)-4-Hydroxy-2,3,4,5-tetrahydrodipicolinate => 2,3,4,5-Tetrahydrodipicolinate. 2,3,4,5-Tetrahydrodipicolinate + NAD+ + H2O <=> (2S,4S)-4-Hydroxy-2,3,4,5-tetrahydrodipicolinate + NADH + H+ (R04198, EC 1.17.1.8). Catalysed by 4-hydroxy-tetrahydrodipicolinate reductase: skT53_04060. Alternatively: 2,3,4,5-Tetrahydrodipicolinate + NADP+ + H2O <=> (2S,4S)-4-Hydroxy-2,3,4,5-tetrahydrodipicolinate + NADPH + H+ (R04199, EC 1.17.1.8). Catalysed by 4-hydroxy-tetrahydrodipicolinate reductase: skT53_04060.
Step 5: 2,3,4,5-Tetrahydrodipicolinate => N-Acetyl-L-2-amino-6-oxopimelate. 2,3,4,5-Tetrahydrodipicolinate + Acetyl-CoA + H2O <=> N-Acetyl-L-2-amino-6-oxopimelate + CoA (R04364, EC 2.3.1.89). Catalysed by tetrahydrodipicolinate N-acetyltransferase: dapH (skT53_26310).
Step 6: N-Acetyl-L-2-amino-6-oxopimelate => N6-Acetyl-LL-2,6-diaminoheptanedioate. N6-Acetyl-LL-2,6-diaminoheptanedioate + 2-Oxoglutarate <=> N-Acetyl-L-2-amino-6-oxopimelate + L-Glutamate (R04467, EC 2.6.1.-). Catalysed by aminotransferase: skT53_26340.
Step 7: N6-Acetyl-LL-2,6-diaminoheptanedioate <=> LL-2,6-Diaminoheptanedioate. N6-Acetyl-LL-2,6-diaminoheptanedioate + H2O <=> Acetate + LL-2,6-Diaminoheptanedioate (R02733, EC 3.5.1.47). Catalysed by N-acetyldiaminopimelate deacetylase: skT53_26320.
Step 8: LL-2,6-Diaminoheptanedioate <=> meso-2,6-Diaminoheptanedioate (R02735, EC 5.1.1.7). Catalysed by diaminopimelate epimerase: dapF (skT53_15220).
Step 9: meso-2,6-Diaminoheptanedioate => L-Lysine. meso-2,6-Diaminoheptanedioate <=> L-Lysine + CO2 (R00451, EC 4.1.1.20). Catalysed by diaminopimelate decarboxylase: lysA (skT53_07920).

## Lysine biosynthesis, succinyl-DAP pathway, aspartate => lysine (module M00016, partly present)
Step 1: L-Aspartate => 4-Phospho-L-aspartate. Reaction R00480 (skT53_03070, skT53_34880), as in step 1 of module M00525.
Step 2: 4-Phospho-L-aspartate => L-Aspartate 4-semialdehyde. Reaction R02291 (asd), as in step 2 of module M00525.
Step 3: L-Aspartate 4-semialdehyde => (2S,4S)-4-Hydroxy-2,3,4,5-tetrahydrodipicolinate. Reaction R10147 (dapA_1, dapA_2, skT53_25390), as in step 3 of module M00525.
Step 4: (2S,4S)-4-Hydroxy-2,3,4,5-tetrahydrodipicolinate => 2,3,4,5-Tetrahydrodipicolinate. Reaction R04198 (skT53_04060), as in step 4 of module M00525. Alternatively: Reaction R04199 (skT53_04060), as in step 4 of module M00525.
Step 5: 2,3,4,5-Tetrahydrodipicolinate => N-Succinyl-2-L-amino-6-oxoheptanedioate. Reaction R04365. No gene is listed for this step.
Step 6: N-Succinyl-2-L-amino-6-oxoheptanedioate <=> N-Succinyl-LL-2,6-diaminoheptanedioate. N-Succinyl-LL-2,6-diaminoheptanedioate + 2-Oxoglutarate <=> N-Succinyl-2-L-amino-6-oxoheptanedioate + L-Glutamate (R04475, EC 2.6.1.17). Catalysed by acetylornithine/N-succinyldiaminopimelate aminotransferase: argD_1 (skT53_28850).
Step 7: N-Succinyl-LL-2,6-diaminoheptanedioate => LL-2,6-Diaminoheptanedioate. N-Succinyl-LL-2,6-diaminoheptanedioate + H2O <=> Succinate + LL-2,6-Diaminoheptanedioate (R02734, EC 3.5.1.18). Catalysed by succinyl-diaminopimelate desuccinylase: skT53_09410.
Step 8: LL-2,6-Diaminoheptanedioate <=> meso-2,6-Diaminoheptanedioate. Reaction R02735 (dapF), as in step 8 of module M00525.
Step 9: meso-2,6-Diaminoheptanedioate => L-Lysine. Reaction R00451 (lysA), as in step 9 of module M00525.

## Further reactions
- 2-Oxoadipate <=> L-2-Aminoadipate. L-2-Aminoadipate + 2-Oxoglutarate <=> 2-Oxoadipate + L-Glutamate (R01939, EC 2.6.1.39). Catalysed by 2-aminoadipate transaminase: skT53_11730.
- 2,3,4,5-Tetrahydrodipicolinate <=> LL-2,6-Diaminoheptanedioate. LL-2,6-Diaminoheptanedioate + 2-Oxoglutarate <=> 2,3,4,5-Tetrahydrodipicolinate + L-Glutamate + H2O (R07613, EC 2.6.1.83). Catalysed by LL-diaminopimelate aminotransferase: skT53_30510.
- meso-2,6-Diaminoheptanedioate => UDP-N-acetylmuramoyl-L-alanyl-gamma-D-glutamyl-meso-2,6-diaminopimelate. ATP + UDP-N-acetylmuramoyl-L-alanyl-D-glutamate + meso-2,6-Diaminoheptanedioate <=> ADP + Orthophosphate + UDP-N-acetylmuramoyl-L-alanyl-gamma-D-glutamyl-meso-2,6-diaminopimelate (R02788, EC 6.3.2.13). Catalysed by UDP-N-acetylmuramoyl-L-alanyl-D-glutamate--2,6-diaminopimelate ligase: murE (skT53_10630).
- UDP-N-acetylmuramoyl-L-alanyl-gamma-D-glutamyl-meso-2,6-diaminopimelate => UDP-N-acetylmuramoyl-L-alanyl-D-glutamyl-6-carboxy-L-lysyl-D-alanyl-D-alanine. ATP + UDP-N-acetylmuramoyl-L-alanyl-gamma-D-glutamyl-meso-2,6-diaminopimelate + D-Alanyl-D-alanine <=> ADP + Orthophosphate + UDP-N-acetylmuramoyl-L-alanyl-D-glutamyl-6-carboxy-L-lysyl-D-alanyl-D-alanine (R04617, EC 6.3.2.10). Catalysed by UDP-N-acetylmuramoyl-tripeptide--D-alanyl-D-alanine ligase: murF (skT53_10620).
- L-Homoserine <=> L-Aspartate 4-semialdehyde. L-Homoserine + NAD+ <=> L-Aspartate 4-semialdehyde + NADH + H+ (R01773, EC 1.1.1.3). Catalysed by homoserine dehydrogenase: skT53_30930.
- L-Homoserine <=> L-Aspartate 4-semialdehyde. L-Homoserine + NADP+ <=> L-Aspartate 4-semialdehyde + NADPH + H+ (R01775, EC 1.1.1.3). Catalysed by homoserine dehydrogenase: skT53_30930.

## Modules complete in this genome
- Lysine biosynthesis, DAP aminotransferase pathway, aspartate => lysine (M00527)
- Lysine biosynthesis, acetyl-DAP pathway, aspartate => lysine (M00525)
